Glycerophospholipid metabolism in Gluconobacter aidae

Class: Membrane lipid metabolism. Proteins placed by automatic annotation (unreviewed entries).

Member: glycerol-3-phosphate dehydrogenase [NAD(P)(+)] (EC 1.1.1.94); glycerol-3-phosphate dehydrogenase (NAD(+)) (EC 1.1.1.8). Genes: gpsA (GFJ39_04430, A0A7X1VMA1)
  sn-glycerol 3-phosphate + NAD(+) = dihydroxyacetone phosphate + NADH + H(+) [RHEA:11092]
  sn-glycerol 3-phosphate + NADP(+) = dihydroxyacetone phosphate + NADPH + H(+) [RHEA:11096]
